Pathway: Tyrosine metabolism - Lacinutrix neustonica
KEGG pathway lnu00350
Organism: Lacinutrix neustonica (Prokaryotes > Bacteria > Bacteroidota > Lacinutrix)
Projected from a reference pathway through KEGG orthologs, so not all of it need apply to this organism.
Class: Metabolism > Amino acid metabolism

Tyrosine degradation, tyrosine => homogentisate (module M00044, partly present):
1. L-Tyrosine <=> 3-(4-Hydroxyphenyl)pyruvate. L-Tyrosine + 2-Oxoglutarate <=> 3-(4-Hydroxyphenyl)pyruvate + L-Glutamate (R00734, EC 2.6.1.1). Catalysed by aspartate aminotransferase: N7U66_09385, N7U66_15795.
2. 3-(4-Hydroxyphenyl)pyruvate => Homogentisate. 3-(4-Hydroxyphenyl)pyruvate + Oxygen <=> Homogentisate + CO2 (R02521, EC 1.13.11.27). Catalysed by 4-hydroxyphenylpyruvate dioxygenase: hppD (N7U66_11195).
3. Homogentisate => 4-Maleylacetoacetate. Homogentisate + Oxygen <=> 4-Maleylacetoacetate (R02519, EC 1.13.11.5). Catalysed by homogentisate 1,2-dioxygenase: N7U66_11200.
4. 4-Maleylacetoacetate => 4-Fumarylacetoacetate. Reaction R03181. No gene is listed for this step.
5. 4-Fumarylacetoacetate => Acetoacetate + Fumarate. Acetoacetate + Fumarate <=> 4-Fumarylacetoacetate + H2O (R01364, EC 3.7.1.2). Catalysed by fumarylacetoacetase: fahA (N7U66_20345).

Further reactions:
- L-Tyrosine => 3,4-Dihydroxy-L-phenylalanine. L-Tyrosine + Oxygen <=> 3,4-Dihydroxy-L-phenylalanine + H2O (R00731, EC 1.14.18.1). Catalysed by tyrosinase: N7U66_00255.
- 5,6-Dihydroxyindole => Indole-5,6-quinone. 2 5,6-Dihydroxyindole + Oxygen <=> 2 Indole-5,6-quinone + 2 H2O (R04884, EC 1.14.18.1). Catalysed by tyrosinase: N7U66_00255.
- L-Tyrosine => Dopaquinone. 3,4-Dihydroxy-L-phenylalanine + L-Tyrosine + Oxygen <=> Dopaquinone + 3,4-Dihydroxy-L-phenylalanine + H2O (R02078, EC 1.14.18.1). Catalysed by tyrosinase: N7U66_00255.
